IMP biosynthesis via de novo pathway in Mucilaginibacter gilvus

Class: Purine metabolism. Proteins placed by automatic annotation (unreviewed entries).

Sub-pathway: IMP from 5-formamido-1-(5-phospho-D-ribosyl)imidazole-4-carboxamide
Step 1 of 1: IMP cyclohydrolase (EC 3.5.4.10); phosphoribosylaminoimidazolecarboxamide formyltransferase (EC 2.1.2.3). Genes: purH (EPL05_20470, A0A3S3UTR5)
  IMP + H2O = 5-formamido-1-(5-phospho-D-ribosyl)imidazole-4-carboxamide [RHEA:18445]
  (6R)-10-formyltetrahydrofolate + 5-amino-1-(5-phospho-beta-D-ribosyl)imidazole-4-carboxamide = 5-formamido-1-(5-phospho-D-ribosyl)imidazole-4-carboxamide + (6S)-5,6,7,8-tetrahydrofolate [RHEA:22192]

Sub-pathway: N(1)-(5-phospho-D-ribosyl)glycinamide from 5-phospho-alpha-D-ribose 1-diphosphate
Step 2 of 2: phosphoribosylamine--glycine ligase (EC 6.3.4.13). Genes: purD (EPL05_05080, A0A444MT07)
  5-phospho-beta-D-ribosylamine + glycine + ATP = N(1)-(5-phospho-beta-D-ribosyl)glycinamide + ADP + phosphate + H(+) [RHEA:17453]

Sub-pathway: N(2)-formyl-N(1)-(5-phospho-D-ribosyl)glycinamide from N(1)-(5-phospho-D-ribosyl)glycinamide (10-formyl THF route)
Step 1 of 1: phosphoribosylglycinamide formyltransferase 1 (EC 2.1.2.2). Genes: purN (EPL05_20435, A0A444MIL3)
  N(1)-(5-phospho-beta-D-ribosyl)glycinamide + (6R)-10-formyltetrahydrofolate = N(2)-formyl-N(1)-(5-phospho-beta-D-ribosyl)glycinamide + (6S)-5,6,7,8-tetrahydrofolate + H(+) [RHEA:15053]

Sub-pathway: 5-amino-1-(5-phospho-D-ribosyl)imidazole from N(2)-formyl-N(1)-(5-phospho-D-ribosyl)glycinamide
Step 1 of 2: phosphoribosylformylglycinamidine synthase (EC 6.3.5.3). Genes: purL (EPL05_14890, A0A3S3UT46), purS (EPL05_00550, A0A444MTX0)
  N(2)-formyl-N(1)-(5-phospho-beta-D-ribosyl)glycinamide + L-glutamine + ATP + H2O = 2-formamido-N(1)-(5-O-phospho-beta-D-ribosyl)acetamidine + L-glutamate + ADP + phosphate + H(+) [RHEA:17129]
Step 1 of 2: phosphoribosylformylglycinamidine synthase (EC 6.3.5.3); glutaminase (EC 3.5.1.2). Genes: purQ (EPL05_17600, A0A3S3X2Q6)
  N(2)-formyl-N(1)-(5-phospho-beta-D-ribosyl)glycinamide + L-glutamine + ATP + H2O = 2-formamido-N(1)-(5-O-phospho-beta-D-ribosyl)acetamidine + L-glutamate + ADP + phosphate + H(+) [RHEA:17129]
  L-glutamine + H2O = L-glutamate + NH4(+) [RHEA:15889]
Step 2 of 2: phosphoribosylformylglycinamidine cyclo-ligase (EC 6.3.3.1). Genes: EPL05_14855 (A0A3S3VCJ3)
  2-formamido-N(1)-(5-O-phospho-beta-D-ribosyl)acetamidine + ATP = 5-amino-1-(5-phospho-beta-D-ribosyl)imidazole + ADP + phosphate + H(+) [RHEA:23032]

Sub-pathway: 5-amino-1-(5-phospho-D-ribosyl)imidazole-4-carboxylate from 5-amino-1-(5-phospho-D-ribosyl)imidazole (N5-CAIR route)
Step 1 of 2: 5-(carboxyamino)imidazole ribonucleotide synthase (EC 6.3.4.18). Genes: purK (EPL05_15960, A0A444MLW5)
  5-amino-1-(5-phospho-beta-D-ribosyl)imidazole + hydrogencarbonate + ATP = 5-carboxyamino-1-(5-phospho-D-ribosyl)imidazole + ADP + phosphate + 2 H(+) [RHEA:19317]
Step 2 of 2: 5-(carboxyamino)imidazole ribonucleotide mutase (EC 5.4.99.18). Genes: purE (EPL05_15950, A0A3S3UX37)
  5-carboxyamino-1-(5-phospho-D-ribosyl)imidazole + H(+) = 5-amino-1-(5-phospho-D-ribosyl)imidazole-4-carboxylate [RHEA:13193]

Sub-pathway: 5-amino-1-(5-phospho-D-ribosyl)imidazole-4-carboxamide from 5-amino-1-(5-phospho-D-ribosyl)imidazole-4-carboxylate
Step 1 of 2: phosphoribosylaminoimidazolesuccinocarboxamide synthase (EC 6.3.2.6). Genes: purC (EPL05_09490, A0A444MRK8)
  5-amino-1-(5-phospho-D-ribosyl)imidazole-4-carboxylate + L-aspartate + ATP = (2S)-2-[5-amino-1-(5-phospho-beta-D-ribosyl)imidazole-4-carboxamido]succinate + ADP + phosphate + 2 H(+) [RHEA:22628]
Step 2 of 2: adenylosuccinate lyase (EC 4.3.2.2). Genes: EPL05_09105 (A0A444MRF3)
  (2S)-2-[5-amino-1-(5-phospho-beta-D-ribosyl)imidazole-4-carboxamido]succinate = 5-amino-1-(5-phospho-beta-D-ribosyl)imidazole-4-carboxamide + fumarate [RHEA:23920]
  N(6)-(1,2-dicarboxyethyl)-AMP = fumarate + AMP [RHEA:16853]
